One subsystem of 1805475.3 (emmamglass/ProbioticsAndWomensHealth), a genome-scale metabolic model of Bacillus massilinigeriensis: 6 reactions and 21 genes.
The model file names no subsystems; reactions are grouped by the subsystem or pathway that their identifiers have in BiGG, VMH, KEGG or MetaCyc, so a group may be only a fragment of its pathway.
Identifiers like dex:HWD60_13890 are KEGG genes, often of other species, which seem to stand in for this genome's matching genes.

1. 3-Hydroxypropionyl-CoA hydro-lyase, EC 4.2.1.116, 4.2.1.17
   3-Hydroxypropanoyl-CoA <-> Acrylyl-CoA + H2O  (cytosol)
   Genes: dex:HWD60_13890 or dor:Desor_2958 or kyr:CVV65_07790 or aul:DCC27_009780

2. Propanoyl-Coa:(Acceptor) 2,3-Oxidoreductase, EC 1.3.99.3
   Acrylyl-CoA + FADH2 -> FAD + Propionyl-CoA  (cytosol)
   Genes: btk:BT9727_2327 or fre:Franean1_4497 or nmk:CHR53_05825 or bif:N288_03700 or prd:F7984_16030 or gjf:M493_14370 or bthv:CQJ30_08985 or vim:GWK91_03015 or bcoh:BC6307_01840 or vne:CFK40_15010 or pgq:FK545_08815

3. 3-aminopropanal:NAD+ oxidoreductase, EC 1.2.1.-, 1.2.1.19, 1.2.1.3
   3-Aminopropanal + H2O + NAD <-> beta-Alanine + NADH + 2 H+  (cytosol)
   Genes: prd:F7984_10235 or nmk:CHR53_13120 or bif:N288_12280

4. 3-Aminopropanoate:2-oxoglutarate aminotransferase, EC 2.6.1.19, 2.6.1.55
   2-Oxoglutarate + beta-Alanine <-> 3-Oxopropanoate + L-Glutamate  (cytosol)
   Genes: acit:HPK19_20110

5. Pantoate:Beta-Alanine Ligase (Amp-Forming), EC 6.3.2.1
   ATP + beta-Alanine + Pantoate -> PPi + AMP + 2 H+ + PAN  (cytosol)
   Genes: baci:B1NLA3E_14670

6. L-Aspartate 1-Carboxy-Lyase (Beta-Alanine-Forming), EC 4.1.1.11, 4.1.1.15
   L-Aspartate + H+ -> beta-Alanine + CO2  (cytosol)
   Genes: bacq:DOE78_15940

Subsystem: beta-Alanine metabolism